Organism: Pan troglodytes

Ligands in cell-cell communication lists:
1. AGRN: listed by ConnectomeDB2025; inferred from the human pair; PMID 11865065
2. COL18A1: listed by ConnectomeDB2025; inferred from the human pair; PMID 11865065
3. GPC4: listed by ConnectomeDB2025; inferred from the human pair; PMID 29934346
4. LRFN4: listed by ConnectomeDB2025; inferred from the human pair; PMID 26321637
5. LRFN5: listed by ConnectomeDB2025; inferred from the human pair; PMID 27225731
6. LRRC4B: listed by ConnectomeDB2025; inferred from the human pair; PMID 20139422, 23345436, 29934346
7. LRRTM4: listed by ConnectomeDB2025; inferred from the human pair; PMID 25624497
8. NTRK3 (NT-3 growth factor receptor): listed by ConnectomeDB2025; inferred from the human pair; PMID 21262467
9. OMG: listed by ConnectomeDB2025; inferred from the human pair; PMID 36178190
10. SLITRK1: listed by ConnectomeDB2025; inferred from the human pair; PMID 23345436, 29934346
11. SLITRK2: listed by ConnectomeDB2025; inferred from the human pair; PMID 23345436
12. SLITRK3: listed by ConnectomeDB2025; inferred from the human pair; PMID 23345436
13. SLITRK6: listed by ConnectomeDB2025; inferred from the human pair; PMID 29934346

Receptor: PTPRS